IMP biosynthesis via de novo pathway in Syntrophobotulus glycolicus DSM 8271

Class: Purine metabolism. Proteins placed by automatic annotation (unreviewed entries).

Sub-pathway: IMP from 5-formamido-1-(5-phospho-D-ribosyl)imidazole-4-carboxamide
Step 1 of 1: IMP cyclohydrolase (EC 3.5.4.10); phosphoribosylaminoimidazolecarboxamide formyltransferase (EC 2.1.2.3). Genes: purH (Sgly_2354, F0SUS5)
  IMP + H2O = 5-formamido-1-(5-phospho-D-ribosyl)imidazole-4-carboxamide [RHEA:18445]
  (6R)-10-formyltetrahydrofolate + 5-amino-1-(5-phospho-beta-D-ribosyl)imidazole-4-carboxamide = 5-formamido-1-(5-phospho-D-ribosyl)imidazole-4-carboxamide + (6S)-5,6,7,8-tetrahydrofolate [RHEA:22192]

Sub-pathway: N(1)-(5-phospho-D-ribosyl)glycinamide from 5-phospho-alpha-D-ribose 1-diphosphate
Step 1 of 2: amidophosphoribosyltransferase (EC 2.4.2.14). Genes: purF (Sgly_2357, F0SUS8)
  5-phospho-beta-D-ribosylamine + L-glutamate + diphosphate = 5-phospho-alpha-D-ribose 1-diphosphate + L-glutamine + H2O [RHEA:14905]
Step 2 of 2: phosphoribosylamine--glycine ligase (EC 6.3.4.13). Genes: purD (Sgly_2349, F0SUS1)
  5-phospho-beta-D-ribosylamine + glycine + ATP = N(1)-(5-phospho-beta-D-ribosyl)glycinamide + ADP + phosphate + H(+) [RHEA:17453]

Sub-pathway: N(2)-formyl-N(1)-(5-phospho-D-ribosyl)glycinamide from N(1)-(5-phospho-D-ribosyl)glycinamide (10-formyl THF route)
Step 1 of 1: phosphoribosylglycinamide formyltransferase 1 (EC 2.1.2.2). Genes: purN (Sgly_2355, F0SUS6)
  N(1)-(5-phospho-beta-D-ribosyl)glycinamide + (6R)-10-formyltetrahydrofolate = N(2)-formyl-N(1)-(5-phospho-beta-D-ribosyl)glycinamide + (6S)-5,6,7,8-tetrahydrofolate + H(+) [RHEA:15053]

Sub-pathway: 5-amino-1-(5-phospho-D-ribosyl)imidazole from N(2)-formyl-N(1)-(5-phospho-D-ribosyl)glycinamide
Step 1 of 2: phosphoribosylformylglycinamidine synthase (EC 6.3.5.3). Genes: purL (Sgly_2358, F0SUS9), purS (Sgly_2360, F0SUT1)
  N(2)-formyl-N(1)-(5-phospho-beta-D-ribosyl)glycinamide + L-glutamine + ATP + H2O = 2-formamido-N(1)-(5-O-phospho-beta-D-ribosyl)acetamidine + L-glutamate + ADP + phosphate + H(+) [RHEA:17129]
Step 1 of 2: phosphoribosylformylglycinamidine synthase (EC 6.3.5.3); glutaminase (EC 3.5.1.2). Genes: purQ (Sgly_2359, F0SUT0)
  N(2)-formyl-N(1)-(5-phospho-beta-D-ribosyl)glycinamide + L-glutamine + ATP + H2O = 2-formamido-N(1)-(5-O-phospho-beta-D-ribosyl)acetamidine + L-glutamate + ADP + phosphate + H(+) [RHEA:17129]
  L-glutamine + H2O = L-glutamate + NH4(+) [RHEA:15889]
Step 2 of 2: phosphoribosylformylglycinamidine cyclo-ligase (EC 6.3.3.1). Genes: purM (Sgly_2356, F0SUS7)
  2-formamido-N(1)-(5-O-phospho-beta-D-ribosyl)acetamidine + ATP = 5-amino-1-(5-phospho-beta-D-ribosyl)imidazole + ADP + phosphate + H(+) [RHEA:23032]

Sub-pathway: 5-amino-1-(5-phospho-D-ribosyl)imidazole-4-carboxylate from 5-amino-1-(5-phospho-D-ribosyl)imidazole (N5-CAIR route)
Step 2 of 2: 5-(carboxyamino)imidazole ribonucleotide mutase (EC 5.4.99.18). Genes: purE (Sgly_2363, F0SUT4)
  5-carboxyamino-1-(5-phospho-D-ribosyl)imidazole + H(+) = 5-amino-1-(5-phospho-D-ribosyl)imidazole-4-carboxylate [RHEA:13193]

Sub-pathway: 5-amino-1-(5-phospho-D-ribosyl)imidazole-4-carboxamide from 5-amino-1-(5-phospho-D-ribosyl)imidazole-4-carboxylate
Step 1 of 2: phosphoribosylaminoimidazolesuccinocarboxamide synthase (EC 6.3.2.6). Genes: purC (Sgly_2361, F0SUT2)
  5-amino-1-(5-phospho-D-ribosyl)imidazole-4-carboxylate + L-aspartate + ATP = (2S)-2-[5-amino-1-(5-phospho-beta-D-ribosyl)imidazole-4-carboxamido]succinate + ADP + phosphate + 2 H(+) [RHEA:22628]
Step 2 of 2: adenylosuccinate lyase (EC 4.3.2.2). Genes: Sgly_2362 (F0SUT3)
  (2S)-2-[5-amino-1-(5-phospho-beta-D-ribosyl)imidazole-4-carboxamido]succinate = 5-amino-1-(5-phospho-beta-D-ribosyl)imidazole-4-carboxamide + fumarate [RHEA:23920]
  N(6)-(1,2-dicarboxyethyl)-AMP = fumarate + AMP [RHEA:16853]
